coumarin biosynthesis (via 2-coumarate)

Organism: Lactuca sativa
Source: LettuceCyc enzyme list, placed on PMN pathways by enzyme name (computationally predicted pathway/genome database)

Reactions in order:
1. H+ + trans-cinnamate + dioxygen + NADPH => H2O + NADP+ + 2-coumarate (EC 1.14.13.14; TRANS-CINNAMATE-2-MONOOXYGENASE-RXN)
   no enzyme is linked to this step in the database
2. UDP-α-D-glucose + 2-coumarate => H+ + trans-β-D-glucosyl-2-hydroxycinnamate + UDP (EC 2.4.1.114; 2.4.1.114-RXN)
   enzyme: o-coumarate glucosyltransferase, encoded by LSAT_1_V5_GN_2_92320, LSAT_1_V5_GN_2_81420, LSAT_1_V5_GN_5_115840
3. trans-β-D-glucosyl-2-hydroxycinnamate => cis-β-D-glucosyl-2-hydroxycinnamate (EC 5.2.1; RXN-8035)
   no enzyme is linked to this step in the database
4. cis-β-D-glucosyl-2-hydroxycinnamate + H2O => coumarinate + D-glucopyranose (EC 3.2.1.21; RXN-8036)
   no enzyme is linked to this step in the database
5. H+ + coumarinate => coumarin + H2O (RXN-8037; spontaneous)

Genes (3): LSAT_1_V5_GN_2_92320, LSAT_1_V5_GN_2_81420, LSAT_1_V5_GN_5_115840

Identifier: PWY-5176
Pathway class: Coumarins Biosynthesis
Linked pathways: trans-cinnamate -> phenylpropanoid biosynthesis, initial reactions
Evidence in the reference record: experimental
References: PMID 15579073, 16472213, 15579072, 4153528, 13917373, 16661155, 14458750, 13753452, 5921806, 16656000, 5836500, 16662108, 13673026

Summary (from the reference record of this pathway):
ARACYC The presence of this pathway in Arabidopsis has been inferred based on the observation of o- and p-coumarate in Arabidopsis metabolite profilies (Sumner, personal communication). METACYC General background: A widespread group of phenolics in plants termed coumarins constitute lactones of phenylpropanoids with a 2H-benzopyran-2-one nucleus. At least 1000 natural occurring coumarins, among them about 300 simple coumarins have been found in many families of higher plants with an especially high number of structural variations encountered in the Apiaceae. The biosynthesis of the simplest member described in this pathway, i.e. coumarin represents both the specific compound and serves as an eponym of the entire compound class. Coumarin belongs to the most common coumarins in plants. The numerous pharmacological and physiological effects of coumarin and its more complex derivatives such as the furanocoumarins and prenylated coumarins have drawn significant interest of researchers across different scientific areas. Coumarins are known to exhibit anti-inflammatory as well as antioxidant activities and often serve as model compounds for synthetic drugs [PMID 15579073] [PMID 16472213]. Moreover, extensive research into their pharmacological and therapeutic properties for many years has resulted in the acknowledgment of their therapeutic role in the treatment of cancer [PMID 15579072]. About the pathway: In contrast to most of the coumarins, which are biosynthesized through 4-coumaric acid and umbelliferone, the formation of coumarin occurs via 2-coumaric acid [PMID 4153528]. In general phenylalanine and trans-cinnamic acid are considered the precursor for the coumarin biosynthesis but Stoker [PMID 13917373] also reported the formation of coumarin from cis-cinnamic acid. Although free coumarin is found in small amounts in plants their β-glucoside(s) is the predominant accumulating compound. The corresponding glucosyltransferase has been partially purified from and characterized in Melilotus alba [PMID 16661155]. Interestingly, the formed trans-2-coumarate β-D-glucoside was not accepted as substrate for the subsequent β-glucosidase reaction. The enzyme only catalyzed the cis-isomer, i.e. coumarinic acid β-D-glucoside (also referred to as bound coumarin - [PMID 14458750]) forming coumarinate [PMID 13753452]. The way the isomerization occurs is not entirely resolved. While there is strong evidence that the trans-cis isomerization occurs spontaneously by means of UV-light [PMID 5921806] [PMID 16656000] the existence of a light-induced isomerase enzyme system has not been ruled out. Stoker [PMID 5836500] presented evidence for the involvement of an isomerase system in this process and found that plants kept in daylight or in the dark did not significantly differ with regard to the amount of coumarin. The last step of the pathway is the spontaneous lactonization of coumarinate forming coumarin. The typical 'hay' smell of coumarin is only found when plants are wounded. It has been established that the glucosylated coumarins accumulate in the vacuole while the β-glucosidase is located to the extraplasmatic space [PMID 16662108]. Hence, the physical contact of the enzyme and its substrate (coumarin glucosides) only occurs after the breakup of the cell and its organelles. Coumarin itself is not a dead end product but is rather readily further metabolized [PMID 13673026].
